Organism: Pseudomonas helleri. Proteins placed by automatic annotation (unreviewed entries).

Member: enoyl-[acyl-carrier-protein] reductase (NADH) (EC 1.3.1.9). Genes: GHO30_02025 (A0A6L5HVT7)
  a 2,3-saturated acyl-[ACP] + NAD(+) = a (2E)-enoyl-[ACP] + NADH + H(+) [RHEA:10240]
Member: 3-hydroxyacyl-[acyl-carrier-protein] dehydratase (EC 4.2.1.59); trans-2-decenoyl-[acyl-carrier-protein] isomerase (EC 5.3.3.14). Genes: fabA (GHO30_04140, A0A0J6L1T0)
  a (3R)-hydroxyacyl-[ACP] = a (2E)-enoyl-[ACP] + H2O [RHEA:13097]
  (3R)-hydroxydecanoyl-[ACP] = (2E)-decenoyl-[ACP] + H2O [RHEA:41860]
  (2E)-decenoyl-[ACP] = (3Z)-decenoyl-[ACP] [RHEA:23568]
Member: 3-oxoacyl-[acyl-carrier-protein] reductase (EC 1.1.1.100). Genes: fabG (GHO30_01140, A0A0J6HJI2)
  a (3R)-hydroxyacyl-[ACP] + NADP(+) = a 3-oxoacyl-[ACP] + NADPH + H(+) [RHEA:17397]
Member: beta-ketoacyl-[acyl-carrier-protein] synthase I (EC 2.3.1.41). Genes: fabB (GHO30_04145, A0A0J6MCT4), GHO30_05315 (A0A7X2CGR8)
  a fatty acyl-[ACP] + malonyl-[ACP] + H(+) = a 3-oxoacyl-[ACP] + holo-[ACP] + CO2 [RHEA:22836]
  (3Z)-decenoyl-[ACP] + malonyl-[ACP] + H(+) = 3-oxo-(5Z)-dodecenoyl-[ACP] + holo-[ACP] + CO2 [RHEA:54940]
Member: beta-ketoacyl-[acyl-carrier-protein] synthase I (EC 2.3.1.41); beta-ketoacyl-[acyl-carrier-protein] synthase II (EC 2.3.1.179). Genes: fabF (GHO30_01150, A0A6A7Z476), fabF (GHO30_13390, A0A7X2CII3)
  a fatty acyl-[ACP] + malonyl-[ACP] + H(+) = a 3-oxoacyl-[ACP] + holo-[ACP] + CO2 [RHEA:22836]
  (9Z)-hexadecenoyl-[ACP] + malonyl-[ACP] + H(+) = 3-oxo-(11Z)-octadecenoyl-[ACP] + holo-[ACP] + CO2 [RHEA:55040]
Other members. Genes: acpP (GHO30_01145, A0A0J6HTG2), GHO30_20700 (A0A0J6J8M1), GHO30_27545 (A0A0J6M2H7), GHO30_16270 (A0A7X2BUD2)

Pathway: fatty acid biosynthesis (lipid metabolism) in Pseudomonas helleri.
